Fatty Acid Degradation in Pseudomonas syringae pv tomato str DC3000
Subsystem of EMBL GEMs Pseudomonas syringae pv tomato str DC3000, a genome-scale metabolic model of Pseudomonas syringae pv tomato str DC3000. It holds 3 reactions and 3 genes.
The model file names no subsystems; reactions are grouped by the subsystem or pathway that their identifiers have in BiGG, VMH, KEGG or MetaCyc, so a group may be only a fragment of its pathway.

1. Acyl-CoA dehydrogenase (butanoyl-CoA), EC 1.3.99.2
   Crotonoyl-CoA + H+ + NADH -> Butanoyl-CoA + NAD+  (cytosol)
   Genes: NP_791615.1 or NP_792782.1

2. Acyl-CoA dehydrogenase (hexanoyl-CoA), EC 1.3.1.44
   H+ + Trans-Hex-2-enoyl-CoA + NADH -> Hexanoyl-CoA (n-C6:0CoA) + NAD+  (cytosol)
   Genes: NP_791615.1

3. Fatty acid  CoA ligase  tetradecanoate
   ATP + CoA + Tetradecanoate (n-C14:0) -> AMP + Diphosphate + Tetradecanoyl-CoA (n-C14:0CoA)  (cytosol)
   Genes: NP_794429.1